Organism: Phreatobacter stygius. Proteins placed by automatic annotation (unreviewed entries).

Sub-pathway: 2-hydroxy-3-oxobutyl phosphate from D-ribulose 5-phosphate
Step 1 of 1: 3,4-dihydroxy-2-butanone-4-phosphate synthase (EC 4.1.99.12). Genes: ribB (E8M01_19255, A0A4D7BDZ0)
  D-ribulose 5-phosphate = (2S)-2-hydroxy-3-oxobutyl phosphate + formate + H(+) [RHEA:18457]

Sub-pathway: 5-amino-6-(D-ribitylamino)uracil from GTP
Step 1 of 4: GTP cyclohydrolase II (EC 3.5.4.25). Genes: ribA (E8M01_05055, A0A4D7B0V6)
  GTP + 4 H2O = 2,5-diamino-6-hydroxy-4-(5-phosphoribosylamino)-pyrimidine + formate + 2 phosphate + 3 H(+) [RHEA:23704]
Step 2 of 4: diaminohydroxyphosphoribosylaminopyrimidine deaminase (EC 3.5.4.26); 5-amino-6-(5-phosphoribosylamino)uracil reductase (EC 1.1.1.193). Genes: ribD (E8M01_27135, A0A4D7BE26)
  2,5-diamino-6-hydroxy-4-(5-phosphoribosylamino)-pyrimidine + H2O + H(+) = 5-amino-6-(5-phospho-D-ribosylamino)uracil + NH4(+) [RHEA:21868]
  5-amino-6-(5-phospho-D-ribitylamino)uracil + NADP(+) = 5-amino-6-(5-phospho-D-ribosylamino)uracil + NADPH + H(+) [RHEA:17845]

Sub-pathway: riboflavin from 2-hydroxy-3-oxobutyl phosphate and 5-amino-6-(D-ribitylamino)uracil
Step 1 of 2: 6,7-dimethyl-8-ribityllumazine synthase (EC 2.5.1.78). Genes: ribH (E8M01_27145, A0A4D7BBY2)
  (2S)-2-hydroxy-3-oxobutyl phosphate + 5-amino-6-(D-ribitylamino)uracil = 6,7-dimethyl-8-(1-D-ribityl)lumazine + phosphate + 2 H2O + H(+) [RHEA:26152]

Not placed at a step:
Other members. Genes: E8M01_08775 (A0A4D7B3V4)

Pathway: riboflavin biosynthesis (cofactor biosynthesis) in Phreatobacter stygius.
